Biotin biosynthesis in Urechidicola croceus LPB0138

Genome GCF_001761325.1 (Bacteroidota); 6 of 8 orthologous groups present.

- UbiE, Ubiquinone/menaquinone biosynthesis C-methylase UbiE/MenG (COG2226): LPB138_RS00325 (WP_070235354.1, 223 aa), LPB138_RS02070 (WP_070235653.1, 244 aa), LPB138_RS05010 (WP_070236216.1, 207 aa), LPB138_RS06285 (WP_070236447.1, 269 aa), LPB138_RS07555 (WP_070236684.1, 250 aa), LPB138_RS09010 (WP_070236970.1, 255 aa), LPB138_RS12635 (WP_070237634.1, 516 aa), LPB138_RS13575 (WP_070237806.1, 243 aa)
- BioF, 7-keto-8-aminopelargonate synthetase (COG0156; EC 2.3.1.47): LPB138_RS02245 (WP_070235685.1, 414 aa), LPB138_RS09690 (WP_070237090.1, 412 aa)
  6-carboxyhexanoyl-[ACP] + L-alanine + H(+) = (8S)-8-amino-7-oxononanoate + holo-[ACP] + CO2
- BioA, Adenosylmethionine-8-amino-7-oxononanoate aminotransferase (COG0161; EC 2.6.1.62): LPB138_RS09675 (WP_070237088.1, 421 aa)
  (8S)-8-amino-7-oxononanoate + S-adenosyl-L-methionine = S-adenosyl-4-methylsulfanyl-2-oxobutanoate + (7R,8S)-7,8-diammoniononanoate
- BioD, Dethiobiotin synthetase (COG0132; EC 6.3.3.3): LPB138_RS09680 (WP_070238235.1, 208 aa)
  (7R,8S)-7,8-diammoniononanoate + CO2 + ATP = (4R,5S)-dethiobiotin + ADP + phosphate + 3 H(+)
- BioB, Biotin synthase (COG0502; EC 2.8.1.6): LPB138_RS09655 (WP_070237085.1, 367 aa)
  (4R,5S)-dethiobiotin + (sulfur carrier)-SH + 2 reduced [2Fe-2S]-[ferredoxin] + 2 S-adenosyl-L-methionine = (sulfur carrier)-H + biotin + 2 5'-deoxyadenosine + 2 L-methionine + 2 oxidized [2Fe-2S]-[ferredoxin]
- BirA2, Biotin-protein ligase (COG0340; EC 6.3.4.15): LPB138_RS14815 (WP_070238038.1, 244 aa)
  biotin + L-lysyl-[protein] + ATP = N(6)-biotinyl-L-lysyl-[protein] + AMP + diphosphate + H(+)
Not found in this genome: CypX (COG2124), BioW (COG1424)
